MapMan bin: RNA biosynthesis > transcriptional regulation > transcriptional repression > transcriptional co-repressor (ECAP)
Species: Glycine max
Database: MapMan bin assignment (PLAZA 5.0)
Identifier: 15.5.51.2
Parent bin: RNA biosynthesis > transcriptional regulation > transcriptional repression

Genes assigned to this bin (2):
- Glyma.06G284801
- Glyma.12G121100
